AGORA2 Anaerosalibacter massiliensis ND1: Alanine and aspartate metabolism
Organism: Anaerosalibacter massiliensis ND1
6 reactions and 8 genes.

reaction | equation | compartment | EC | gene rule | PMID
ALAD_R: Alanine dehydrogenase (EC 1.4.1.1) | L-alanine + H2O + NAD+ <=> H+ + NADH + Ammonium + Pyruvate | cytosol | 1.4.1.1 | BN1059_RS06495 or BN1059_RS04870 | -
ALAR: Alanine Racemase | L-alanine <=> D-alanine | cytosol | 5.1.1.1 | BN1059_RS08000 | -
ALAALA: D-alanine--D-alanine ligase (EC 6.3.2.4) | 2 D-alanine + ATP => ADP + D-Alanyl-D-alanine + H+ + phosphate | cytosol | 6.3.2.4 | - | -
ASNS2: asparagine synthetase | L-aspartate + ATP + Ammonium => AMP + L-asparagine + H+ + Diphosphate | cytosol | 6.3.1.1 | BN1059_RS11410 | -
r0127: L-Asparagine Amidohydrolase / Cyanoamino Acid Metabolism / Nitrogen Metabolism Ec:3.5.1.1 Ec:3.5.1.38 | L-asparagine + H2O => L-aspartate + Ammonium | cytosol | 3.5.1.38 | BN1059_RS08450 | -
ASPTA: Aspartate Transaminase | 2-Oxoglutarate + L-aspartate <=> L-glutamate + Oxaloacetate | cytosol | 2.6.1.1 | BN1059_RS09415 or BN1059_RS10610 or BN1059_RS10465 | -

Genes: BN1059_RS06495, BN1059_RS04870, BN1059_RS08000, BN1059_RS11410, BN1059_RS09415, BN1059_RS10610, BN1059_RS10465, BN1059_RS08450